Glycerophospholipid metabolism - Thiolapillus brandeum
KEGG pathway tbn00564
Organism: Thiolapillus brandeum (Prokaryotes > Bacteria > other Gammaproteobacteria > Thiolapillus)
Derived from the reference map by orthology, which does not show that the pathway is active here.
Class: Metabolism > Lipid metabolism

[Phosphatidylethanolamine (PE) biosynthesis, PA => PS => PE (module M00093, complete in this genome)]
(1) Phosphatidate => CDP-diacylglycerol. CTP + Phosphatidate <=> Diphosphate + CDP-diacylglycerol (R01799, EC 2.7.7.41). Catalysed by phosphatidate cytidylyltransferase: TBH_C1156.
(2) CDP-diacylglycerol => Phosphatidylserine. CDP-diacylglycerol + L-Serine <=> CMP + Phosphatidylserine (R01800, EC 2.7.8.8). Catalysed by CDP-diacylglycerol---serine O-phosphatidyltransferase: TBH_C1825.
(3) Phosphatidylserine => Phosphatidylethanolamine. Phosphatidylserine <=> Phosphatidylethanolamine + CO2 (R02055, EC 4.1.1.65). Catalysed by phosphatidylserine decarboxylase: TBH_C0656.

[Further reactions]
- 1,2-Diacyl-sn-glycerol => Phosphatidate. ATP + 1,2-Diacyl-sn-glycerol <=> ADP + Phosphatidate (R02240, EC 2.7.1.107). Catalysed by diacylglycerol kinase (ATP): TBH_C0131.
- sn-Glycerol 3-phosphate <=> Glycerone phosphate. sn-Glycerol 3-phosphate + NAD+ <=> Glycerone phosphate + NADH + H+ (R00842, EC 1.1.1.94). Catalysed by glycerol-3-phosphate dehydrogenase (NAD(P)+): TBH_C0336.
- 1-Acyl-sn-glycerol 3-phosphate => Phosphatidate. Phosphatidate + CoA <=> 1-Acyl-sn-glycerol 3-phosphate + Acyl-CoA (R02241, EC 2.3.1.51). Catalysed by 1-acyl-sn-glycerol-3-phosphate acyltransferase: TBH_C0005.
- sn-Glycerol 3-phosphate <=> Glycerone phosphate. sn-Glycerol 3-phosphate + NADP+ <=> Glycerone phosphate + NADPH + H+ (R00844, EC 1.1.1.94). Catalysed by glycerol-3-phosphate dehydrogenase (NAD(P)+): TBH_C0336.
- sn-Glycerol 3-phosphate <=> Glycerone phosphate. sn-Glycerol 3-phosphate + FAD <=> Glycerone phosphate + FADH2 (R00848, EC 1.1.5.3). Catalysed by glycerol-3-phosphate dehydrogenase subunit C: TBH_C2226.
- sn-Glycerol 3-phosphate => 1-Acyl-sn-glycerol 3-phosphate. Acyl phosphate + sn-Glycerol 3-phosphate <=> 1-Acyl-sn-glycerol 3-phosphate + Orthophosphate (R12241, EC 2.3.1.275). Catalysed by acyl phosphate:glycerol-3-phosphate acyltransferase: TBH_C2060.
- 2-Acyl-sn-glycero-3-phosphoethanolamine => Phosphatidylethanolamine. Acyl-[acyl-carrier protein] + 2-Acyl-sn-glycero-3-phosphoethanolamine <=> Acyl-carrier protein + Phosphatidylethanolamine (R04864, EC 2.3.1.40). Catalysed by acyl-[acyl-carrier-protein]-phospholipid O-acyltransferase / long-chain-fatty-acid--[acyl-carrier-protein] ligase: TBH_C1247.
- CDP-diacylglycerol => Phosphatidylglycerophosphate. CDP-diacylglycerol + sn-Glycerol 3-phosphate <=> CMP + Phosphatidylglycerophosphate (R01801, EC 2.7.8.5). Catalysed by CDP-diacylglycerol---glycerol-3-phosphate 3-phosphatidyltransferase: TBH_C0874.
- Phosphatidylglycerophosphate => Phosphatidylglycerol. Phosphatidylglycerophosphate + H2O <=> Phosphatidylglycerol + Orthophosphate (R02029, EC 3.1.3.27). Catalysed by phosphatidylglycerophosphatase A: TBH_C0844; phosphatidylglycerophosphatase B: TBH_C0271.
- CDP-diacylglycerol + Phosphatidylglycerol => Cardiolipin. Phosphatidylglycerol + CDP-diacylglycerol <=> Cardiolipin + CMP (R02030, EC 2.7.8.41). Catalysed by cardiolipin synthase (CMP-forming): TBH_C2284.
- Phosphatidylglycerol => Cardiolipin. 2 Phosphatidylglycerol <=> Cardiolipin + Glycerol (R07390, EC 2.7.8.-). Catalysed by cardiolipin synthase A/B: TBH_C1701, TBH_C1763.
- Phosphatidylglycerol => Cardiolipin. Phosphatidylglycerol + Phosphatidylethanolamine <=> Cardiolipin + Ethanolamine (R11062, EC 2.7.8.-). Catalysed by cardiolipin synthase C: TBH_C1700.

[Modules complete in this genome]
- Phosphatidylethanolamine (PE) biosynthesis, PA => PS => PE (M00093)
